Organism: Trogon melanurus. Proteins placed by automatic annotation (unreviewed entries).

Sub-pathway: AMP from 3',5'-cyclic AMP
Step 1 of 1: 3',5'-cyclic-AMP phosphodiesterase (EC 3.1.4.53). Genes: Pde4b_0 (TROMEL_R06342, A0A7L0E2G5), Pde4b_1 (TROMEL_R01892, A0A7L0ECL1), Pde4d (TROMEL_R08426, A0A7L0ED14), Pde8b (TROMEL_R03710, A0A7L0EGI7)
  3',5'-cyclic AMP + H2O = AMP + H(+) [RHEA:25277]

Pathway: 3',5'-cyclic AMP degradation (purine metabolism) in Trogon melanurus.
